Pathway: Bacterial secretion system - Fusobacterium varium
KEGG pathway fva03070
Organism: Fusobacterium varium (Prokaryotes > Bacteria > Fusobacteriota > Fusobacterium)
Genes are placed on KEGG's reference pathway by orthology. The organism may not use every step.
Class: Environmental Information Processing > Membrane transport

[Genes]
FV113G1_15200: outer membrane channel protein [K12340]
FV113G1_00220: putative outer membrane efflux protein [K12340]
FV113G1_26030: putative outer membrane efflux protein [K12340]
FV113G1_02900: putative type II secretion system protein GspD [K02453]
FV113G1_02830: hypothetical protein [K02456]
FV113G1_06890: preprotein translocase subunit SecD [K03072]
FV113G1_06900: preprotein translocase subunit SecF [K03074]
FV113G1_01940: hypothetical protein [K03073]
FV113G1_12130: preprotein translocase subunit SecG [K03075]
secY (FV113G1_34480): preprotein translocase subunit SecY [K03076]
FV113G1_33360: preprotein translocase subunit YajC [K03210]
FV113G1_35500: membrane insertase [K03217]
secA (FV113G1_05110): preprotein translocase subunit SecA [K03070; EC 7.4.2.8]
ftsY (FV113G1_09990): signal recognition particle-docking protein FtsY [K03110]
ffh (FV113G1_28700): signal recognition particle protein [K03106; EC 3.6.5.4]
traG (FV113G1_P10100): conjugal transfer protein TraG [K03205; EC 7.4.2.8]
traG (FV113G1_P20110): conjugal transfer protein TraG [K03205; EC 7.4.2.8]
